L-methionine biosynthesis via salvage pathway in Deinococcus irradiatisoli

Class: Amino-acid biosynthesis. Proteins placed by automatic annotation (unreviewed entries).

Other members. Genes: DKM44_12490 (A0A2Z3JFK2)
